A KEGG organism pathway
Organism: Prunus avium (sweet cherry) (Eukaryotes > Plants > Eudicots > Rose family)
Projected from a reference pathway through KEGG orthologs, so not all of it need apply to this organism.

## Reaction sequence 1
1) alpha-D-Glucose => alpha-D-Glucose 6-phosphate. ATP + alpha-D-Glucose <=> ADP + alpha-D-Glucose 6-phosphate (R01786, EC 2.7.1.1). Catalysed by hexokinase: 110744381, 110751073, HKL1 (110753932), HXK3 (110767411), HKL3 (110769792).
2) alpha-D-Glucose 6-phosphate <=> D-Fructose 6-phosphate (R13199, EC 5.3.1.9). Catalysed by glucose-6-phosphate isomerase: PGI1 (110751933), 110767254.
3) D-Fructose 6-phosphate => D-Fructose 1,6-bisphosphate. ATP + D-Fructose 6-phosphate <=> ADP + D-Fructose 1,6-bisphosphate (R00756, EC 2.7.1.11). Catalysed by 6-phosphofructokinase 1: PFK5 (110744586), 110746779, 110750966, PFK6 (110761288), PFK4 (110764725), PFK2 (110768630).
4) D-Fructose 1,6-bisphosphate <=> Glycerone phosphate + D-Glyceraldehyde 3-phosphate (R01068, EC 4.1.2.13). Catalysed by fructose-bisphosphate aldolase, class I: 110746684, FBA1 (110750332), FBA4 (110753532), FBA6 (110753533), 110758601, 110760139, PDE345 (110765417), 110774272.
5) Glycerone phosphate <=> D-Glyceraldehyde 3-phosphate. D-Glyceraldehyde 3-phosphate <=> Glycerone phosphate (R01015, EC 5.3.1.1). Catalysed by triosephosphate isomerase (TIM): 110747825, 110751727, TPI (110756561), TIM (110761730), 110768987.
6) D-Glyceraldehyde 3-phosphate <=> 3-Phospho-D-glyceroyl phosphate. D-Glyceraldehyde 3-phosphate + Orthophosphate + NAD+ <=> 3-Phospho-D-glyceroyl phosphate + NADH + H+ (R01061, EC 1.2.1.12). Catalysed by glyceraldehyde 3-phosphate dehydrogenase (phosphorylating): 110752150, 110753145, GAPCP-2 (110773827).
7) 3-Phospho-D-glyceroyl phosphate <=> 3-Phospho-D-glycerate. ATP + 3-Phospho-D-glycerate <=> ADP + 3-Phospho-D-glyceroyl phosphate (R01512, EC 2.7.2.3). Catalysed by phosphoglycerate kinase: 110745223, 110747871, 110759237, 110759242, 110759243.
8) 3-Phospho-D-glycerate <=> 2-Phospho-D-glycerate. 2-Phospho-D-glycerate <=> 3-Phospho-D-glycerate (R01518, EC 5.4.2.11, 5.4.2.12). Catalysed by 2,3-bisphosphoglycerate-dependent phosphoglycerate mutase: 110746168, 110754015; 2,3-bisphosphoglycerate-independent phosphoglycerate mutase: 110769388; 2,3-bisphosphoglycerate-dependent phosphoglycerate mutase: 110766117, 110766118.
9) 2-Phospho-D-glycerate <=> Phosphoenolpyruvate. 2-Phospho-D-glycerate <=> Phosphoenolpyruvate + H2O (R00658, EC 4.2.1.11). Catalysed by enolase 1/2/3: 110753534, ENO1 (110754102), ENOC (110762488), 110764720.
10) Phosphoenolpyruvate => Pyruvate. ATP + Pyruvate <=> ADP + Phosphoenolpyruvate (R00200, EC 2.7.1.40). Catalysed by pyruvate kinase: PKP3 (110745386), 110754218, 110759031, 110759245, 110760817, PKP-ALPHA (110760963), 110764600, 110767395, PKP-BETA1 (110767693).

## Reaction sequence 2
1) Oxaloacetate => Phosphoenolpyruvate. ATP + Oxaloacetate <=> ADP + Phosphoenolpyruvate + CO2 (R00341, EC 4.1.1.49). Catalysed by phosphoenolpyruvate carboxykinase (ATP): 110763885, 110772055.
2) Phosphoenolpyruvate <=> 2-Phospho-D-glycerate. Reaction R00658 (110753534, ENO1, ENOC, 110764720), as in step 9 of reaction sequence 1.
3) 2-Phospho-D-glycerate <=> 3-Phospho-D-glycerate. Reaction R01518 (110746168, 110754015, 110769388, 110766117, 110766118), as in step 8 of reaction sequence 1.
4) 3-Phospho-D-glycerate <=> 3-Phospho-D-glyceroyl phosphate. Reaction R01512 (110745223, 110747871, 110759237, 110759242, 110759243), as in step 7 of reaction sequence 1.
5) 3-Phospho-D-glyceroyl phosphate <=> D-Glyceraldehyde 3-phosphate. Reaction R01061 (110752150, 110753145, GAPCP-2), as in step 6 of reaction sequence 1.
6) D-Glyceraldehyde 3-phosphate <=> Glycerone phosphate. Reaction R01015 (110747825, 110751727, TPI, TIM, 110768987), as in step 5 of reaction sequence 1.
7) Glycerone phosphate + D-Glyceraldehyde 3-phosphate <=> D-Fructose 1,6-bisphosphate. Reaction R01068 (110746684, FBA1, FBA4, FBA6, 110758601, 110760139, PDE345, 110774272), as in step 4 of reaction sequence 1.
8) D-Fructose 1,6-bisphosphate => D-Fructose 6-phosphate. D-Fructose 1,6-bisphosphate + H2O <=> D-Fructose 6-phosphate + Orthophosphate (R00762, EC 3.1.3.11). Catalysed by fructose-1,6-bisphosphatase I: 110748734, FBP (110763871), 110766321, 110767042, HCEF1 (110774389).

## Reaction sequence 3
1) Pyruvate + Thiamin diphosphate => 2-(alpha-Hydroxyethyl)thiamine diphosphate. Pyruvate + Thiamin diphosphate <=> 2-(alpha-Hydroxyethyl)thiamine diphosphate + CO2 (R00014, EC 1.2.4.1, 4.1.1.1). Catalysed by pyruvate dehydrogenase E1 component subunit alpha: 110760796, 110764047; pyruvate dehydrogenase E1 component subunit beta: MAB1 (110745104), 110774041; pyruvate decarboxylase: 110755000, 110758412, 110758718, 110768434.
2) 2-(alpha-Hydroxyethyl)thiamine diphosphate + Enzyme N6-(lipoyl)lysine <=> [Dihydrolipoyllysine-residue acetyltransferase] S-acetyldihydrolipoyllysine + Thiamin diphosphate (R03270, EC 1.2.4.1). Catalysed by pyruvate dehydrogenase E1 component subunit alpha: 110760796, 110764047; pyruvate dehydrogenase E1 component subunit beta: MAB1, 110774041.
3) [Dihydrolipoyllysine-residue acetyltransferase] S-acetyldihydrolipoyllysine <=> Acetyl-CoA + Enzyme N6-(dihydrolipoyl)lysine. Acetyl-CoA + Enzyme N6-(dihydrolipoyl)lysine <=> CoA + [Dihydrolipoyllysine-residue acetyltransferase] S-acetyldihydrolipoyllysine (R02569, EC 2.3.1.12). Catalysed by pyruvate dehydrogenase E2 component (dihydrolipoyllysine-residue acetyltransferase): EMB3003 (110756244), LTA2 (110757160), 110759460, LTA3 (110765520).
  Alternative to steps 1-3: Pyruvate => Acetyl-CoA. Pyruvate + CoA + NAD+ <=> Acetyl-CoA + CO2 + NADH + H+ (R00209, EC 1.2.1.104). Catalysed by pyruvate dehydrogenase E1 component subunit alpha: 110760796, 110764047; pyruvate dehydrogenase E1 component subunit beta: MAB1, 110774041; dihydrolipoyl dehydrogenase: 110751855, 110759962, 110763925; pyruvate dehydrogenase E2 component (dihydrolipoyllysine-residue acetyltransferase): EMB3003, LTA2, 110759460, LTA3.
4) Enzyme N6-(dihydrolipoyl)lysine <=> Enzyme N6-(lipoyl)lysine. Enzyme N6-(dihydrolipoyl)lysine + NAD+ <=> Enzyme N6-(lipoyl)lysine + NADH + H+ (R07618, EC 1.8.1.4). Catalysed by dihydrolipoyl dehydrogenase: 110751855, 110759962, 110763925.

## Further reactions
  alpha-D-Glucose <=> beta-D-Glucose (R01602, EC 5.1.3.3). Catalysed by aldose 1-epimerase: 110746686, 110752070, 110760876.
  beta-D-Glucose => beta-D-Glucose 6-phosphate. ATP + beta-D-Glucose <=> ADP + beta-D-Glucose 6-phosphate (R01600, EC 2.7.1.1). Catalysed by hexokinase: 110744381, 110751073, HKL1, HXK3, HKL3.
  alpha-D-Glucose 6-phosphate <=> beta-D-Glucose 6-phosphate (R02739, EC 5.1.3.15, 5.3.1.9). Catalysed by glucose-6-phosphate 1-epimerase: 110751866, 110756747, 110758445, 110760663, 110767470, 110773322; glucose-6-phosphate isomerase: PGI1, 110767254.
  alpha-D-Glucose 6-phosphate <=> beta-D-Fructose 6-phosphate (R02740, EC 5.3.1.9). Catalysed by glucose-6-phosphate isomerase: PGI1, 110767254.
  D-Fructose 6-phosphate <=> D-Fructose 1,6-bisphosphate. Diphosphate + D-Fructose 6-phosphate <=> Orthophosphate + D-Fructose 1,6-bisphosphate (R00764, EC 2.7.1.90). Catalysed by diphosphate-dependent phosphofructokinase: 110758049, 110764532, 110771428.
  D-Glyceraldehyde 3-phosphate => 3-Phospho-D-glycerate. D-Glyceraldehyde 3-phosphate + NADP+ + H2O <=> 3-Phospho-D-glycerate + NADPH + H+ (R01058, EC 1.2.1.9). Catalysed by glyceraldehyde-3-phosphate dehydrogenase (NADP+): ALDH11A3 (110756873).
  2,3-Bisphospho-D-glycerate => 2-Phospho-D-glycerate. 2,3-Bisphospho-D-glycerate + H2O <=> 2-Phospho-D-glycerate + Orthophosphate (R09532, EC 3.1.3.80). Catalysed by multiple inositol-polyphosphate phosphatase / 2,3-bisphosphoglycerate 3-phosphatase: 110749720.
  Pyruvate <=> Phosphoenolpyruvate. ATP + Pyruvate + Orthophosphate <=> AMP + Phosphoenolpyruvate + Diphosphate (R00206, EC 2.7.9.1). Catalysed by pyruvate, orthophosphate dikinase: 110747318, PPDK (110767477), 110767482.
  Acetate => Acetyl-CoA. ATP + Acetate + CoA <=> AMP + Diphosphate + Acetyl-CoA (R00235, EC 6.2.1.1). Catalysed by acetyl-CoA synthetase: ACS (110764325); acetate/butyrate---CoA ligase: AAE7 (110763740).
  2-(alpha-Hydroxyethyl)thiamine diphosphate => Acetaldehyde. Acetaldehyde + Thiamin diphosphate <=> 2-(alpha-Hydroxyethyl)thiamine diphosphate (R00755, EC 4.1.1.1). Catalysed by pyruvate decarboxylase: 110755000, 110758412, 110758718, 110768434.
  Acetaldehyde <=> Acetate. Acetaldehyde + NAD+ + H2O <=> Acetate + NADH + H+ (R00710, EC 1.2.1.3). Catalysed by aldehyde dehydrogenase (NAD+): 110750545, 110753220, ALDH3F1 (110757662), ALDH2B4 (110766897), ALDH3I1 (110770067), ALDH22A1 (110771130); aldehyde dehydrogenase family 7 member A1: ALDH7B4 (110749149).
  (S)-Lactate <=> Pyruvate. (S)-Lactate + NAD+ <=> Pyruvate + NADH + H+ (R00703, EC 1.1.1.27). Catalysed by L-lactate dehydrogenase: 110762791, 110765122.
  Ethanol <=> Acetaldehyde. Ethanol + NADP+ <=> Acetaldehyde + NADPH + H+ (R00746, EC 1.1.1.2). Catalysed by alcohol dehydrogenase (NADP+): 110754598, 110763227, 110763228, 110763233, 110766537.
  Ethanol <=> Acetaldehyde. Ethanol + NAD+ <=> Acetaldehyde + NADH + H+ (R00754, EC 1.1.1.1). Catalysed by alcohol dehydrogenase: 110745784, 110758905; S-(hydroxymethyl)glutathione dehydrogenase / alcohol dehydrogenase: 110746652, HOT5 (110750105), 110758566, 110772060; alcohol dehydrogenase class-P: 110745784, 110758905, 110769688, 110770700, 110770701, 110773415, 110773417, 110773421, 110773422, 110773423, 110774577.
  D-Glucose 1-phosphate <=> alpha-D-Glucose 6-phosphate (R00959, EC 5.4.2.2). Catalysed by phosphoglucomutase: 110762801, PGM (110767662).

This pathway is Glycolysis / Gluconeogenesis - Prunus avium (sweet cherry).
KEGG pathway pavi00010
Class: Metabolism > Carbohydrate metabolism

Glycolysis is the process of converting glucose into pyruvate and generating small amounts of ATP (energy) and NADH (reducing power). It is a central pathway that produces important precursor metabolites: six-carbon compounds of glucose-6P and fructose-6P and three-carbon compounds of glycerone-P, glyceraldehyde-3P, glycerate-3P, phosphoenolpyruvate, and pyruvate. Acetyl-CoA, another important precursor metabolite, is produced by oxidative decarboxylation of pyruvate. When the enzyme genes of this pathway are examined in completely sequenced genomes, the reaction steps of three-carbon compounds from glycerone-P to pyruvate form a conserved core module, which is found in almost all organisms and which sometimes contains operon structures in bacterial genomes. Gluconeogenesis is a synthesis pathway of glucose from noncarbohydrate precursors. It is essentially a reversal of glycolysis with minor variations of alternative paths.

## Modules complete in this genome
  Glycolysis, core module involving three-carbon compounds (M00002)
  Gluconeogenesis, oxaloacetate => fructose-6P (M00003)
  Glycolysis (Embden-Meyerhof pathway), glucose => pyruvate (M00001)
  Pyruvate oxidation, pyruvate => acetyl-CoA (M00307)
